One subsystem of AGORA2 Staphylococcus warneri L37603, a genome-scale metabolic model of Staphylococcus warneri L37603, version 2.01: 490 reactions and 134 genes (part 3 of 3).

321. transport of D-Glucuronate Norverapamil Glucuronide
   Norverapamil Glucuronide [extracellular space] → Norverapamil Glucuronide [cytosol]
   Genes: 596319.3.1493_58.peg

322. beta-glucuronidase reaction product export Norverapamil
   Norverapamil [cytosol] → Norverapamil [extracellular space]

323. transport of D-Glucuronate N-Hydroxylated Phenacetin Glucuronide
   N-Hydroxylated Phenacetin Glucuronide [extracellular space] → N-Hydroxylated Phenacetin Glucuronide [cytosol]
   Genes: 596319.3.1493_58.peg

324. beta-glucuronidase reaction product export N-Hydroxylated Phenacetin
   N-Hydroxylated Phenacetin [cytosol] → N-Hydroxylated Phenacetin [extracellular space]

325. O2 transport in via diffusion
   O2 [extracellular space] → O2 [cytosol]

326. transport of D-Glucuronate O-Desmethylepigalantamine Glucuronide
   O-Desmethylepigalantamine Glucuronide [extracellular space] → O-Desmethylepigalantamine Glucuronide [cytosol]
   Genes: 596319.3.1493_58.peg

327. beta-glucuronidase reaction product export O-Desmethylepigalantamine
   O-Desmethylepigalantamine [cytosol] → O-Desmethylepigalantamine [extracellular space]

328. transport of D-Glucuronate O-Desmethylgalantamine Glucuronide
   O-Desmethylgalantamine Glucuronide [extracellular space] → O-Desmethylgalantamine Glucuronide [cytosol]
   Genes: 596319.3.1493_58.peg

329. beta-glucuronidase reaction product export O-Desmethylgalantamine
   O-Desmethylgalantamine [cytosol] → O-Desmethylgalantamine [extracellular space]

330. transport of D-Glucuronate Etravarine Monohydroxylated Glucuronide (M7)
   Etravarine Monohydroxylated Glucuronide (M7) [extracellular space] → Etravarine Monohydroxylated Glucuronide (M7) [cytosol]
   Genes: 596319.3.1493_58.peg

331. beta-glucuronidase reaction product export Etravarine Monohydroxylated (M1  M2  M3)
   Etravarine Monohydroxylated (M1, M2, M3) [cytosol] → Etravarine Monohydroxylated (M1, M2, M3) [extracellular space]

332. transport of D-Glucuronate Phenobarbital O-Glucuronide
   Phenobarbital O-Glucuronide [extracellular space] → Phenobarbital O-Glucuronide [cytosol]
   Genes: 596319.3.1493_58.peg

333. beta-glucuronidase reaction product export P-Hydroxyphenobarbital
   P-Hydroxyphenobarbital [cytosol] → P-Hydroxyphenobarbital [extracellular space]

334. Oxalate secretion by diffusion
   oxalate(2-) [cytosol] → oxalate(2-) [extracellular space]

335. Lead (Pb+2) ABC transporter
   ATP [cytosol] + H2O [cytosol] + Lead [cytosol] → ADP [cytosol] + H+ [cytosol] + Lead [extracellular space] + phosphate [cytosol]
   Genes: STAWA0001_RS00270
   MetaNetX MNXR94339

336. transport of D-Glucuronate 3-(3-hydroxyphenyl)propionate glucuronide
   3-(3-Hydroxyphenyl)Propionate Glucuronide [extracellular space] → 3-(3-Hydroxyphenyl)Propionate Glucuronide [cytosol]
   Genes: 596319.3.1493_58.peg

337. beta-glucuronidase reaction product export 3-(3-hydroxyphenyl)propionate
   p-hydroxyphenylpropionic acid [cytosol] → p-hydroxyphenylpropionic acid [extracellular space]

338. transport of D-Glucuronate Phenacetin Glucuronide
   Phenacetin Glucuronide [extracellular space] → Phenacetin Glucuronide [cytosol]
   Genes: 596319.3.1493_58.peg

339. phosphate transport via ABC system, EC 3.6.3.27
   ATP [cytosol] + H2O [cytosol] + phosphate [extracellular space] → ADP [cytosol] + H+ [cytosol] + 2 phosphate [cytosol]
   Genes: STAWA0001_RS06215 and STAWA0001_RS06210 and STAWA0001_RS06220 and STAWA0001_RS06225
   MetaNetX MNXR4293

340. Transport of Orthophosphate, EC 3.2.1.18
   H+ [extracellular space] + phosphate [extracellular space] ⇌ H+ [cytosol] + phosphate [cytosol]
   Genes: STAWA0001_RS04565
   MetaNetX MNXR4295

341. Pantothenate sodium symporter
   Sodium [extracellular space] + (R)-Pantothenate [extracellular space] → Sodium [cytosol] + (R)-Pantothenate [cytosol]
   Genes: 596319.3.2171_1.peg or 596319.3.352.peg
   MetaNetX MNXR103054

342. Diphosphate export via proton symport
   H+ [cytosol] + Diphosphate [cytosol] → H+ [extracellular space] + Diphosphate [extracellular space]
   Genes: STAWA0001_RS04565
   MetaNetX MNXR29077

343. transport of D-Glucuronate Probenecid Acyl Beta-D-Glucuronide
   Probenecid Acyl Beta-D-Glucuronide [extracellular space] → Probenecid Acyl Beta-D-Glucuronide [cytosol]
   Genes: 596319.3.1493_58.peg

344. beta-glucuronidase reaction product export Probenecid
   Probenecid [cytosol] → Probenecid [extracellular space]

345. transport of D-Glucuronate Prontosil Glucuronide
   Prontosil Glucuronide [extracellular space] → Prontosil Glucuronide [cytosol]
   Genes: 596319.3.1493_58.peg

346. beta-glucuronidase reaction product export Prontosil
   Prontosil [cytosol] → Prontosil [extracellular space]

347. Transport of Proline via Pat4
   L-proline [extracellular space] ⇌ L-proline [cytosol]
   Genes: STAWA0001_RS04980
   MetaNetX MNXR4457

348. transport of D-Glucuronate Propranolol Glucuronide
   Propranolol Glucuronide [extracellular space] → Propranolol Glucuronide [cytosol]
   Genes: 596319.3.1493_58.peg

349. beta-glucuronidase reaction product export Propranolol
   Propranolol [cytosol] → Propranolol [extracellular space]

350. L proline transport in via proton symport
   H+ [extracellular space] + L-proline [extracellular space] → H+ [cytosol] + L-proline [cytosol]
   Genes: STAWA0001_RS04980

351. Na+/Proline-L Symporter
   Sodium [extracellular space] + L-proline [extracellular space] → Sodium [cytosol] + L-proline [cytosol]
   Genes: STAWA0001_RS11015 or STAWA0001_RS01770
   MetaNetX MNXR103197

352. transport of D-Glucuronate Paroxetine Mii Glucuronide
   Paroxetine Mii Glucuronide [extracellular space] → Paroxetine Mii Glucuronide [cytosol]
   Genes: 596319.3.1493_58.peg

353. beta-glucuronidase reaction product export Paroxetine Mii
   Paroxetine Mii [cytosol] → Paroxetine Mii [extracellular space]

354. transport of D-Glucuronate Paroxetine Mi Glucuronide
   Paroxetine Mi Glucuronide [extracellular space] → Paroxetine Mi Glucuronide [cytosol]
   Genes: 596319.3.1493_58.peg

355. beta-glucuronidase reaction product export Paroxetine Mi
   Paroxetine Mi [cytosol] → Paroxetine Mi [extracellular space]

356. Putrescine-ABC transport, EC 3.6.3.31
   ATP [cytosol] + H2O [cytosol] + Putrescine [extracellular space] → ADP [cytosol] + H+ [cytosol] + phosphate [cytosol] + Putrescine [cytosol]
   Genes: STAWA0001_RS02940 and STAWA0001_RS02950 and STAWA0001_RS02945 and STAWA0001_RS02935 and unknown genes
   MetaNetX MNXR29076

357. transport of D-Glucuronate pitavastatin-glucuronide
   pitavastatin-glucuronide [extracellular space] → pitavastatin-glucuronide [cytosol]
   Genes: 596319.3.1493_58.peg

358. beta-glucuronidase reaction product export pitavastatin
   pitavastatin [cytosol] → pitavastatin [extracellular space]

359. transport of D-Glucuronate pravastatin glucuronide
   pravastatin glucuronide [extracellular space] → pravastatin glucuronide [cytosol]
   Genes: 596319.3.1493_58.peg

360. beta-glucuronidase reaction product export pravastatin
   pravastatin [cytosol] → pravastatin [extracellular space]

361. Pyridoxine transport via ECF transporter
   ATP [cytosol] + H2O [cytosol] + Pyridoxine [extracellular space] → ADP [cytosol] + H+ [cytosol] + phosphate [cytosol] + Pyridoxine [cytosol]

362. transport of D-Glucuronate Lactam N-Glucuronide Of R406
   Lactam N-Glucuronide Of R406 [extracellular space] → Lactam N-Glucuronide Of R406 [cytosol]
   Genes: 596319.3.1493_58.peg

363. beta-glucuronidase reaction product export R406
   R406 [cytosol] → R406 [extracellular space]

364. transport of D-Glucuronate Glucuronide R529
   Glucuronide R529 [extracellular space] → Glucuronide R529 [cytosol]
   Genes: 596319.3.1493_58.peg

365. beta-glucuronidase reaction product export R529
   R529 [cytosol] → R529 [extracellular space]

366. Transport of regorafenib-glucuronide
   regorafenib-N-ß-glucuronide [extracellular space] → regorafenib-N-ß-glucuronide [cytosol]
   Genes: 596319.3.1493_58.peg

367. beta-glucuronidase reaction product export regorafenib
   Regorafenib [cytosol] → Regorafenib [extracellular space]

368. transport of D-Glucuronate Repaglinide Acyl-Beta-D-Glucuronide
   Repaglinide Acyl-Beta-D-Glucuronide [extracellular space] → Repaglinide Acyl-Beta-D-Glucuronide [cytosol]
   Genes: 596319.3.1493_58.peg

369. beta-glucuronidase reaction product export Repaglinide
   Repaglinide [cytosol] → Repaglinide [extracellular space]

370. riboflavin transport in via proton symport reversible
   H+ [extracellular space] + Riboflavin [extracellular space] ⇌ H+ [cytosol] + Riboflavin [cytosol]
   Genes: STAWA0001_RS05130
   MetaNetX MNXR4624

371. Riboflavin Transport (ATP Dependent)
   ATP [cytosol] + H2O [cytosol] + Riboflavin [extracellular space] → ADP [cytosol] + H+ [cytosol] + phosphate [cytosol] + Riboflavin [cytosol]
   Genes: 596319.3.1027.peg
   MetaNetX MNXR104031

372. transport of D-Glucuronate SKF 104557 Carbamyl Glucuronide
   SKF 104557 Carbamyl Glucuronide [extracellular space] → SKF 104557 Carbamyl Glucuronide [cytosol]
   Genes: 596319.3.1493_58.peg

373. beta-glucuronidase reaction product export SKF 104557  (N-Despropyl Ropinirole)
   SKF 104557 (N-Despropyl Ropinirole) [cytosol] → SKF 104557 (N-Despropyl Ropinirole) [extracellular space]

374. transport of D-Glucuronate SKF 96990 Glucuronide
   SKF 96990 Glucuronide [extracellular space] → SKF 96990 Glucuronide [cytosol]
   Genes: 596319.3.1493_58.peg

375. beta-glucuronidase reaction product export SKF 96990
   SKF 96990 [cytosol] → SKF 96990 [extracellular space]

376. transport of D-Glucuronate SKF 89124 Glucuronide
   SKF 89124 Glucuronide [extracellular space] → SKF 89124 Glucuronide [cytosol]
   Genes: 596319.3.1493_58.peg

377. beta-glucuronidase reaction product export Hydroxy Ropinirole
   Hydroxy Ropinirole [cytosol] → Hydroxy Ropinirole [extracellular space]

378. transport of D-Glucuronate rosuvastatin-glucuronide
   rosuvastatin-glucuronide [extracellular space] → rosuvastatin-glucuronide [cytosol]
   Genes: 596319.3.1493_58.peg

379. beta-glucuronidase reaction product export rosuvastatin
   rosuvastatin [cytosol] → rosuvastatin [extracellular space]

380. transport of D-Glucuronate R-6-Hydroxywarfarin Glucuronate
   R-6-Hydroxywarfarin Glucuronate [extracellular space] → R-6-Hydroxywarfarin Glucuronate [cytosol]
   Genes: 596319.3.1493_58.peg

381. beta-glucuronidase reaction product export R-6-Hydroxywarfarin
   R-6-Hydroxywarfarin [cytosol] → R-6-Hydroxywarfarin [extracellular space]

382. transport of D-Glucuronate R-7-Hydroxy Warfarin Glucuronate
   R-7-Hydroxy Warfarin Glucuronate [extracellular space] → R-7-Hydroxy Warfarin Glucuronate [cytosol]
   Genes: 596319.3.1493_58.peg

383. beta-glucuronidase reaction product export R-7-Hydroxywarfarin
   R-7-Hydroxywarfarin [cytosol] → R-7-Hydroxywarfarin [extracellular space]

384. transport of D-Glucuronate R-8-Hydroxywarfarin Glucuronate
   R-8-Hydroxywarfarin Glucuronate [extracellular space] → R-8-Hydroxywarfarin Glucuronate [cytosol]
   Genes: 596319.3.1493_58.peg

385. beta-glucuronidase reaction product export R-8-Hydroxywarfarin
   R-8-Hydroxywarfarin [cytosol] → R-8-Hydroxywarfarin [extracellular space]

386. salicin transport via PEP:Pyr PTS
   Phosphoenolpyruvate [cytosol] + Salicin [extracellular space] → Pyruvate [cytosol] + Salicin 6-phosphate [cytosol]
   Genes: unknown genes and STAWA0001_RS03025 and unknown genes
   MetaNetX MNXR55898

387. D sorbitol transport via PEPPyr PTS
   Phosphoenolpyruvate [cytosol] + D-glucitol [extracellular space] → Pyruvate [cytosol] + D-Sorbitol 6-phosphate [cytosol]
   Genes: unknown genes and STAWA0001_RS03025
   MetaNetX MNXR4785

388. beta-glucuronidase reaction product export Sb-611855 (Intermediate Of M3)
   Sb-611855 (Intermediate Of M3) [cytosol] → Sb-611855 (Intermediate Of M3) [extracellular space]

389. beta-glucuronidase reaction product export Sb_Y (Intermediate Of M4)
   Sb_Y (Intermediate Of M4) [cytosol] → Sb_Y (Intermediate Of M4) [extracellular space]

390. transport of D-Glucuronate SCH 488128
   SCH 488128 [extracellular space] → SCH 488128 [cytosol]
   Genes: 596319.3.1493_58.peg

391. transport of D-Glucuronate SCH 57871 Glucuronide
   SCH 57871 Glucuronide [extracellular space] → SCH 57871 Glucuronide [cytosol]
   Genes: 596319.3.1493_58.peg

392. beta-glucuronidase reaction product export SCH 57871
   SCH 57871 [cytosol] → SCH 57871 [extracellular space]

393. L-serine reversible transport via proton symport
   H+ [extracellular space] + L-serine [extracellular space] ⇌ H+ [cytosol] + L-serine [cytosol]
   Genes: STAWA0001_RS00315 or STAWA0001_RS01330 or STAWA0001_RS10785
   MetaNetX MNXR104352

394. transport of D-Glucuronate Nw 1689 Acyl Glucuronide
   Nw 1689 Acyl Glucuronide [extracellular space] → Nw 1689 Acyl Glucuronide [cytosol]
   Genes: 596319.3.1493_58.peg

395. beta-glucuronidase reaction product export Nw 1689 (N-Dealkylated Safinamide)
   Nw 1689 (N-Dealkylated Safinamide) [cytosol] → Nw 1689 (N-Dealkylated Safinamide) [extracellular space]

396. transport of D-Glucuronate Sulfathiazole Glucuronide
   Sulfathiazole Glucuronide [extracellular space] → Sulfathiazole Glucuronide [cytosol]
   Genes: 596319.3.1493_58.peg

397. beta-glucuronidase reaction product export Sulfathiazole
   Sulfathiazole [cytosol] → Sulfathiazole [extracellular space]

398. Siroheme transport via ABC system
   ATP [cytosol] + H2O [cytosol] + Siroheme [extracellular space] → ADP [cytosol] + H+ [cytosol] + phosphate [cytosol] + Siroheme [cytosol]

399. transport of D-Glucuronate simvastatin-acyl-glucuronide
   simvastatin-acyl-glucuronide [extracellular space] → simvastatin-acyl-glucuronide [cytosol]
   Genes: 596319.3.1493_58.peg

400. transport of D-Glucuronate 2-Sulfamoylacetylphenol Glucuronide
   2-Sulfamoylacetylphenol Glucuronide [extracellular space] → 2-Sulfamoylacetylphenol Glucuronide [cytosol]
   Genes: 596319.3.1493_58.peg

401. beta-glucuronidase reaction product export 2-Sulfamoylacetylphenol
   2-Sulfamoylacetylphenol [cytosol] → 2-Sulfamoylacetylphenol [extracellular space]

402. beta-glucuronidase reaction product export simvastatin dihydroxy acid form
   simvastatin dihydroxy acid form [cytosol] → simvastatin dihydroxy acid form [extracellular space]

403. transport of D-Glucuronate SN38 glucuronide
   SN38 glucuronide [extracellular space] → SN38 glucuronide [cytosol]
   Genes: 596319.3.1493_58.peg

404. beta-glucuronidase reaction product export SN-38 (active metabolite of irinotecan)
   SN-38 [cytosol] → SN-38 [extracellular space]

405. sulfate transport in via proton symport
   H+ [extracellular space] + sulfate [extracellular space] ⇌ H+ [cytosol] + sulfate [cytosol]
   Genes: WP_002450227.1 or STAWA0001_RS00650
   MetaNetX MNXR4870

406. spermidine transport via ABC system, EC 3.6.3.31
   ATP [cytosol] + H2O [cytosol] + Spermidine [extracellular space] → ADP [cytosol] + H+ [cytosol] + phosphate [cytosol] + Spermidine [cytosol]
   Genes: unknown gene and STAWA0001_RS02935 and unknown gene and STAWA0001_RS02945 and STAWA0001_RS02950 and STAWA0001_RS02940 and unknown gene
   MetaNetX MNXR29075

407. transport of D-Glucuronate Sulfinpyrazone Glucuronide
   Sulfinpyrazone Glucuronide [extracellular space] → Sulfinpyrazone Glucuronide [cytosol]
   Genes: 596319.3.1493_58.peg

408. transport of D-Glucuronate Sulfinpyrazone Sulfone Glucuronide
   Sulfinpyrazone Sulfone Glucuronide [extracellular space] → Sulfinpyrazone Sulfone Glucuronide [cytosol]
   Genes: 596319.3.1493_58.peg

409. beta-glucuronidase reaction product export Sulfinpyrazone Sulfone
   Sulfinpyrazone Sulfone [cytosol] → Sulfinpyrazone Sulfone [extracellular space]

410. beta-glucuronidase reaction product export Sulfinpyrazone
   Sulfinpyrazone [cytosol] → Sulfinpyrazone [extracellular space]

411. transport of D-Glucuronate Sitagliptin M3 (Ether Glucuronide Conjugate Of A Hydroxylated Derivative)
   Sitagliptin M3 (Ether Glucuronide Conjugate Of A Hydroxylated Derivative) [extracellular space] → Sitagliptin M3 (Ether Glucuronide Conjugate Of A Hydroxylated Derivative) [cytosol]
   Genes: 596319.3.1493_58.peg

412. transport of D-Glucuronate Sitagliptin M4 (N-Carbomyl Glucuronide Conjugate)
   Sitagliptin M4 (N-Carbomyl Glucuronide Conjugate) [extracellular space] → Sitagliptin M4 (N-Carbomyl Glucuronide Conjugate) [cytosol]
   Genes: 596319.3.1493_58.peg

413. beta-glucuronidase reaction product export Sitagliptin
   Sitagliptin [cytosol] → Sitagliptin [extracellular space]

414. succinate transport via proton symport
   H+ [extracellular space] + Succinate [extracellular space] ⇌ H+ [cytosol] + Succinate [cytosol]
   MetaNetX MNXR4949

415. sucrose transport via PEP:Pyr PTS, EC 2.7.1.69
   Phosphoenolpyruvate [cytosol] + Sucrose [extracellular space] → Pyruvate [cytosol] + Sucrose 6-phosphate [cytosol]
   Genes: STAWA0001_RS03025 and STAWA0001_RS11820 and unknown gene and STAWA0001_RS11820
   MetaNetX MNXR4963

416. transport of D-Glucuronate S-4-Hydroxywarfarin Glucuronate
   S-4-Hydroxywarfarin Glucuronate [extracellular space] → S-4-Hydroxywarfarin Glucuronate [cytosol]
   Genes: 596319.3.1493_58.peg

417. beta-glucuronidase reaction product export S-4-Hydroxywarfarin
   S-4-Hydroxywarfarin [cytosol] → S-4-Hydroxywarfarin [extracellular space]

418. transport of D-Glucuronate S-6-Hydroxywarfarin Glucuronate
   S-6-Hydroxywarfarin Glucuronate [extracellular space] → S-6-Hydroxywarfarin Glucuronate [cytosol]
   Genes: 596319.3.1493_58.peg

419. beta-glucuronidase reaction product export S-6-Hydroxywarfarin
   S-6-Hydroxywarfarin [cytosol] → S-6-Hydroxywarfarin [extracellular space]

420. transport of D-Glucuronate N-(2-Methyl-3-Chlorophenyl)-Anthranilic Acid
   N-(2-Methyl-3-Chlorophenyl)-Anthranilic Acid [extracellular space] → N-(2-Methyl-3-Chlorophenyl)-Anthranilic Acid [cytosol]
   Genes: 596319.3.1493_58.peg

421. transport of D-Glucuronate Troglitazone Glucuronide
   Troglitazone Glucuronide [extracellular space] → Troglitazone Glucuronide [cytosol]
   Genes: 596319.3.1493_58.peg

422. beta-glucuronidase reaction product export Troglitazone
   Troglitazone [cytosol] → Troglitazone [extracellular space]

423. Thymidine Transport in via Proton Symport Reversible
   H+ [extracellular space] + Thymidine [extracellular space] ⇌ H+ [cytosol] + Thymidine [cytosol]
   Genes: STAWA0001_RS05490
   MetaNetX MNXR5042

424. thiamine transport via ABC system
   ATP [cytosol] + H2O [cytosol] + Thiamin [extracellular space] → ADP [cytosol] + H+ [cytosol] + phosphate [cytosol] + Thiamin [cytosol]
   Genes: unknown gene and STAWA0001_RS03055 and STAWA0001_RS03060
   MetaNetX MNXR5051

425. L-threonine reversible transport via proton symport
   H+ [extracellular space] + L-threonine [extracellular space] ⇌ H+ [cytosol] + L-threonine [cytosol]
   MetaNetX MNXR5067

426. beta-glucuronidase reaction product export thiomethyl-sulphoxide-conjugate-acetaminophen
   thiomethyl-sulphoxide-conjugate-acetaminophen [cytosol] → thiomethyl-sulphoxide-conjugate-acetaminophen [extracellular space]

427. beta-glucuronidase reaction product export Tolfenamic Acid 1A
   Tolfenamic Acid 1A [cytosol] → Tolfenamic Acid 1A [extracellular space]

428. beta-glucuronidase reaction product export Tolfenamic Acid 1B
   Tolfenamic Acid 1B [cytosol] → Tolfenamic Acid 1B [extracellular space]

429. beta-glucuronidase reaction product export Tolfenamic Acid 1X
   Tolfenamic Acid 1X [cytosol] → Tolfenamic Acid 1X [extracellular space]

430. beta-glucuronidase reaction product export Tolfenamic Acid 2A
   Tolfenamic Acid 2A [cytosol] → Tolfenamic Acid 2A [extracellular space]

431. beta-glucuronidase reaction product export Tolfenamic Acid 2
   Tolfenamic Acid 2 [cytosol] → Tolfenamic Acid 2 [extracellular space]

432. beta-glucuronidase reaction product export Tolfenamic Acid 3
   Tolfenamic Acid 3 [cytosol] → Tolfenamic Acid 3 [extracellular space]

433. beta-glucuronidase reaction product export Tolfenamic Acid 4
   Tolfenamic Acid 4 [cytosol] → Tolfenamic Acid 4 [extracellular space]

434. transport of D-Glucuronate N-(2-Hydroxymethyl-3-Chlorophenyl)-Anthranilic Acid
   N-(2-Hydroxymethyl-3-Chlorophenyl)-Anthranilic Acid [extracellular space] → N-(2-Hydroxymethyl-3-Chlorophenyl)-Anthranilic Acid [cytosol]
   Genes: 596319.3.1493_58.peg

435. transport of D-Glucuronate N-(2-Hydroxymethyl-3-Chloro-4-Hydroxyphenyl)-Anthranilic Acid
   N-(2-Hydroxymethyl-3-Chloro-4-Hydroxyphenyl)-Anthranilic Acid [extracellular space] → N-(2-Hydroxymethyl-3-Chloro-4-Hydroxyphenyl)-Anthranilic Acid [cytosol]
   Genes: 596319.3.1493_58.peg

436. transport of D-Glucuronate N-(2-Formyl-3-Chlorophenyl) Anthranilic Acid
   N-(2-Formyl-3-Chlorophenyl) Anthranilic Acid [extracellular space] → N-(2-Formyl-3-Chlorophenyl) Anthranilic Acid [cytosol]
   Genes: 596319.3.1493_58.peg

437. transport of D-Glucuronate Tolfenamic Acid M4A
   Tolfenamic Acid M4A [extracellular space] → Tolfenamic Acid M4A [cytosol]
   Genes: 596319.3.1493_58.peg

438. transport of D-Glucuronate N-(2-Methyl-3- Chloro-4-Hydroxyphenyl)-Anthranilic Acid
   N-(2-Methyl-3- Chloro-4-Hydroxyphenyl)-Anthranilic Acid [extracellular space] → N-(2-Methyl-3- Chloro-4-Hydroxyphenyl)-Anthranilic Acid [cytosol]
   Genes: 596319.3.1493_58.peg

439. transport of D-Glucuronate Tolfenamic Acid M5A
   Tolfenamic Acid M5A [extracellular space] → Tolfenamic Acid M5A [cytosol]
   Genes: 596319.3.1493_58.peg

440. transport of D-Glucuronate Tolfenamic Acid M5B
   Tolfenamic Acid M5B [extracellular space] → Tolfenamic Acid M5B [cytosol]
   Genes: 596319.3.1493_58.peg

441. transport of D-Glucuronate N-(2-Carboxy-3-Chlorophenyl)-Anthranilic Acid
   N-(2-Carboxy-3-Chlorophenyl)-Anthranilic Acid [extracellular space] → N-(2-Carboxy-3-Chlorophenyl)-Anthranilic Acid [cytosol]
   Genes: 596319.3.1493_58.peg

442. transport of D-Glucuronate N-(2-Methyl-3-Chloro-4-Metoxyphenyl)-Anthranilic Acid
   N-(2-Methyl-3-Chloro-4-Metoxyphenyl)-Anthranilic Acid [extracellular space] → N-(2-Methyl-3-Chloro-4-Metoxyphenyl)-Anthranilic Acid [cytosol]
   Genes: 596319.3.1493_58.peg

443. beta-glucuronidase reaction product export Tolfenamic Acid
   Tolfenamic Acid [cytosol] → Tolfenamic Acid [extracellular space]

444. transport of D-Glucuronate Telmisartan Glucuronide
   Telmisartan Glucuronide [extracellular space] → Telmisartan Glucuronide [cytosol]
   Genes: 596319.3.1493_58.peg

445. beta-glucuronidase reaction product export Telmisartan
   Telmisartan [cytosol] → Telmisartan [extracellular space]

446. beta-glucuronidase reaction product export thiomethyl-conjugate-acetaminophen
   thiomethyl-conjugate-acetaminophen [cytosol] → thiomethyl-conjugate-acetaminophen [extracellular space]

447. transport of D-Glucuronate Tolcapone N-Acetyl Amino Glucuronide
   Tolcapone N-Acetyl Amino Glucuronide [extracellular space] → Tolcapone N-Acetyl Amino Glucuronide [cytosol]
   Genes: 596319.3.1493_58.peg

448. beta-glucuronidase reaction product export Tolcapone N-Acetyl Amino Metabolite
   Tolcapone N-Acetyl Amino Metabolite [cytosol] → Tolcapone N-Acetyl Amino Metabolite [extracellular space]

449. transport of D-Glucuronate Tolcapone Amine Glucuronide
   Tolcapone Amine Glucuronide [extracellular space] → Tolcapone Amine Glucuronide [cytosol]
   Genes: 596319.3.1493_58.peg

450. beta-glucuronidase reaction product export Tolcapone Amine Derivative
   Tolcapone Amine Derivative [cytosol] → Tolcapone Amine Derivative [extracellular space]

451. transport of D-Glucuronate Tolcapone 3-Beta-D-Glucuronide
   Tolcapone 3-Beta-D-Glucuronide [extracellular space] → Tolcapone 3-Beta-D-Glucuronide [cytosol]
   Genes: 596319.3.1493_58.peg

452. beta-glucuronidase reaction product export Tolcapone?è
   Tolcapone [cytosol] → Tolcapone [extracellular space]

453. beta-glucuronidase reaction product export Tempol Hydroxylamine
   Tempol Hydroxylamine [cytosol] → Tempol Hydroxylamine [extracellular space]

454. transport of D-Glucuronate Tempol 1-O-Glucuronide And 4-O-Glucoside
   Tempol 1-O-Glucuronide And 4-O-Glucoside [extracellular space] → Tempol 1-O-Glucuronide And 4-O-Glucoside [cytosol]
   Genes: 596319.3.1493_58.peg

455. transport of D-Glucuronate Tempol 4-O-Glucuronide
   Tempol 4-O-Glucuronide [extracellular space] → Tempol 4-O-Glucuronide [cytosol]
   Genes: 596319.3.1493_58.peg

456. beta-glucuronidase reaction product export Tempol 4-O-Glucoside
   Tempol 4-O-Glucoside [cytosol] → Tempol 4-O-Glucoside [extracellular space]

457. trehalose transport via PEP:Pyr PTS, EC 2.7.1.69
   Phosphoenolpyruvate [cytosol] + Trehalose [extracellular space] → Pyruvate [cytosol] + alpha,alpha-Trehalose 6-phosphate [cytosol]
   Genes: STAWA0001_RS09330 and STAWA0001_RS03025 and STAWA0001_RS09330 and unknown gene
   MetaNetX MNXR5126

458. transport of D-Glucuronate thiomethyl-sulphoxide-acetaminophen-glucuronide
   thiomethyl-sulphoxide-acetaminophen-glucuronide [extracellular space] → thiomethyl-sulphoxide-acetaminophen-glucuronide [cytosol]
   Genes: 596319.3.1493_58.peg

459. uracil transport in via proton symport
   H+ [extracellular space] + uracil [extracellular space] → H+ [cytosol] + uracil [cytosol]
   Genes: STAWA0001_RS02580

460. Urea Transport via Facilitate Diffusion
   Urea [extracellular space] ⇌ Urea [cytosol]
   Genes: STAWA0001_RS00945
   MetaNetX MNXR105156

461. Uridine Transport in via Proton Symport Reversible
   H+ [extracellular space] + Uridine [extracellular space] ⇌ H+ [cytosol] + Uridine [cytosol]
   Genes: STAWA0001_RS05490
   MetaNetX MNXR5310

462. L-valine reversible transport via proton symport
   H+ [extracellular space] + L-valine [extracellular space] ⇌ H+ [cytosol] + L-valine [cytosol]
   Genes: STAWA0001_RS05465 or STAWA0001_RS00610 or STAWA0001_RS04615
   MetaNetX MNXR5323

463. L-Valine Transport in via Sodium Symport
   Sodium [extracellular space] + L-valine [extracellular space] → Sodium [cytosol] + L-valine [cytosol]
   Genes: 596319.3.1098_27.peg or 596319.3.125_27.peg
   MetaNetX MNXR105189

464. xanthine transport in via proton symport
   H+ [extracellular space] + Xanthine [extracellular space] → H+ [cytosol] + Xanthine [cytosol]
   Genes: 596319.3.1385.peg

465. zinc transport via ABC system, EC 3.6.3.5
   ATP [cytosol] + H2O [cytosol] + Zinc [extracellular space] → ADP [cytosol] + H+ [cytosol] + phosphate [cytosol] + Zinc [cytosol]
   Genes: STAWA0001_RS09005 and STAWA0001_RS01235 and STAWA0001_RS09010
   MetaNetX MNXR5385

466. Transport of estriol-16-glucuronide
   16-Glucuronide-estriol [extracellular space] → 16-Glucuronide-estriol [cytosol]
   Genes: 596319.3.1493_58.peg

467. Major Facilitator (Mfs) Tcdb:2.A.18.6.3
   L-glutamate [extracellular space] + Sodium [extracellular space] → L-glutamate [cytosol] + Sodium [cytosol]
   Genes: STAWA0001_RS09370

468. Y+Lat2 Utilized Transport
   L-arginine [extracellular space] + Ornithine [cytosol] ⇌ L-arginine [cytosol] + Ornithine [extracellular space]
   Genes: 596319.3.129.peg or 596319.3.1337.peg or 596319.3.2288.peg
   MetaNetX MNXR30738

469. Major Facilitator(MFS) TCDB:2.A.1.14.6
   Chloride [extracellular space] ⇌ Chloride [cytosol]
   MetaNetX MNXR1218

470. 7-Aminoclonazepam transport, reversible, hypothetical reaction
   7-Aminoclonazepam [extracellular space] ⇌ 7-Aminoclonazepam [cytosol]

471. 7-Amino Nitrozepam transport, reversible, hypothetical reaction
   7-Amino Nitrozepam [extracellular space] ⇌ 7-Amino Nitrozepam [cytosol]

472. Clonazepam transport, reversible, hypothetical reaction
   Clonazepam [extracellular space] ⇌ Clonazepam [cytosol]

473. Nitrosochloramphenicol transport, reversible, hypothetical reaction
   Nitrosochloramphenicol [extracellular space] ⇌ Nitrosochloramphenicol [cytosol]

474. Nitrazepam transport, reversible, hypothetical reaction
   Nitrazepam, Benzalin, Neozepam [extracellular space] ⇌ Nitrazepam, Benzalin, Neozepam [cytosol]

475. beta-glucuronidase reaction product export Chloramphenicol
   Chloramphenicol [cytosol] → Chloramphenicol [extracellular space]

476. Chloramphenicol transport, reversible, hypothetical reaction
   Chloramphenicol [extracellular space] ⇌ Chloramphenicol [cytosol]

477. Copper transport via ABC system, EC 3.6.3.4
   ATP [cytosol] + Cu2+ [extracellular space] + H2O [cytosol] → ADP [cytosol] + Cu2+ [cytosol] + H+ [cytosol] + phosphate [cytosol]
   Genes: STAWA0001_RS00270
   MetaNetX MNXR19990

478. Copper export via ATPase, EC 3.6.3, 3.6.3.4
   ATP [cytosol] + Cu2+ [cytosol] + H2O [cytosol] → ADP [cytosol] + Cu2+ [extracellular space] + H+ [cytosol] + phosphate [cytosol]
   Genes: STAWA0001_RS00270
   MetaNetX MNXR19990

479. Folate Transport by ABCa11
   ATP [cytosol] + Folate [cytosol] + H2O [cytosol] → ADP [cytosol] + Folate [extracellular space] + H+ [cytosol] + phosphate [cytosol]
   Genes: 596319.3.399_26.peg or 596319.3.400_27.peg or 596319.3.401_27.peg

480. Folate transport via ECF transporter
   ATP [cytosol] + Folate [extracellular space] + H2O [cytosol] → ADP [cytosol] + Folate [cytosol] + H+ [cytosol] + phosphate [cytosol]

481. transport of D-Glucuronate Hesperetin 3-O-Glucuronide (Aglycone Of Hesperidin)
   Hesperetin 3-O-Glucuronide (Aglycone Of Hesperidin) [extracellular space] → Hesperetin 3-O-Glucuronide (Aglycone Of Hesperidin) [cytosol]
   Genes: 596319.3.1493_58.peg

482. beta-glucuronidase reaction product export Hesperetin 3-O-Glucuronide (Aglycone Of Hesperidin)
   Hesperetin 3-O-Glucuronide (Aglycone Of Hesperidin) [cytosol] → Hesperetin 3-O-Glucuronide (Aglycone Of Hesperidin) [extracellular space]

483. transport of D-Glucuronate Hesperetin 7-O-Glucuronide (Aglycone Of Hesperidin)
   Hesperetin 7-O-Glucuronide (Aglycone Of Hesperidin) [extracellular space] → Hesperetin 7-O-Glucuronide (Aglycone Of Hesperidin) [cytosol]
   Genes: 596319.3.1493_58.peg

484. beta-glucuronidase reaction product export Hesperetin 7-O-Glucuronide (Aglycone Of Hesperidin)
   Hesperetin 7-O-Glucuronide (Aglycone Of Hesperidin) [cytosol] → Hesperetin 7-O-Glucuronide (Aglycone Of Hesperidin) [extracellular space]

485. potassium transport via uniport reversible (facilitated diffusion)
   potassium [extracellular space] ⇌ potassium [cytosol]
   MetaNetX MNXR3189

486. potassium proton antiporter irreversible
   H+ [extracellular space] + potassium [cytosol] → H+ [cytosol] + potassium [extracellular space]
   Genes: STAWA0001_RS03005

487. magnesium transport via ABC system, EC 3.6.3.2
   ATP [cytosol] + H2O [cytosol] + magnesium [extracellular space] → ADP [cytosol] + H+ [cytosol] + magnesium [cytosol] + phosphate [cytosol]
   MetaNetX MNXR3513

488. magnesium transport in/out via permease (no H+)
   magnesium [cytosol] ⇌ magnesium [extracellular space]
   Genes: WP_002450764.1 or (STAWA0001_RS11815 or STAWA0001_RS00790)
   MetaNetX MNXR3516

489. transport of D-Glucuronate N-(2-Methyl-3-Chloro-5-Hydroxyphenyl)-Anthranilic Acid
   N-(2-Methyl-3-Chloro-5-Hydroxyphenyl)-Anthranilic Acid [extracellular space] → N-(2-Methyl-3-Chloro-5-Hydroxyphenyl)-Anthranilic Acid [cytosol]
   Genes: 596319.3.1493_58.peg

490. beta-glucuronidase reaction product export N-(2-Methyl-3-Chloro-5-Hydroxyphenyl)-Anthranilic Acid
   N-(2-Methyl-3-Chloro-5-Hydroxyphenyl)-Anthranilic Acid [cytosol] → N-(2-Methyl-3-Chloro-5-Hydroxyphenyl)-Anthranilic Acid [extracellular space]

Subsystem: Transport, extracellular